Organism: Magnolia biondii
Source: MapMan bin assignment (PLAZA 5.0)

CcmABC complex (4):
MBI09_g03548_MAGBIO, MBI02_g23956_MAGBIO, MBI05_g23314_MAGBIO, MBI02_g23954_MAGBIO

Heme chaperone (3):
MBI13_g31542_MAGBIO MBI13_g31543_MAGBIO MBI13_g31544_MAGBIO

Apocytochrome-heme assembly complex (3):
MBI01_g30861_MAGBIO, MBI19_g47479_MAGBIO, MBI05_g05347_MAGBIO

MapMan bin: Cellular respiration > oxidative phosphorylation > cytochrome c > CCM cytochrome c maturation system (system I)
Identifier: 2.4.4.2
Parent bin: Cellular respiration > oxidative phosphorylation > cytochrome c
Child terms with annotated genes: Cellular respiration > oxidative phosphorylation > cytochrome c > CCM cytochrome c maturation system (system I) > CcmABC complex (4); Cellular respiration > oxidative phosphorylation > cytochrome c > CCM cytochrome c maturation system (system I) > heme chaperone (CcmE) (3); Cellular respiration > oxidative phosphorylation > cytochrome c > CCM cytochrome c maturation system (system I) > apocytochrome-heme assembly complex (3)
